A KEGG organism pathway
Organism: Flavobacterium cupriresistens (Prokaryotes > Bacteria > Bacteroidota > Flavobacterium)
The steps and any description are KEGG's general ones. This genome's genes are matched to them by orthology.

[Reaction sequence 1]
Step 1: D-Glucose 1-phosphate => dTDP-glucose. dTTP + D-Glucose 1-phosphate <=> Diphosphate + dTDP-glucose (R02328, EC 2.7.7.24). Catalysed by glucose-1-phosphate thymidylyltransferase: rfbA (LNP23_01635), LNP23_04885, LNP23_12470.
Step 2: dTDP-glucose => dTDP-4-oxo-6-deoxy-D-glucose. dTDP-glucose <=> dTDP-4-oxo-6-deoxy-D-glucose + H2O (R06513, EC 4.2.1.46). Catalysed by dTDP-glucose 4,6-dehydratase: rfbB (LNP23_01745), LNP23_04755.
Step 3: dTDP-4-oxo-6-deoxy-D-glucose <=> dTDP-4-dehydro-beta-L-rhamnose (R06514, EC 5.1.3.13). Catalysed by dTDP-4-dehydrorhamnose 3,5-epimerase: rfbC (LNP23_01645).
Step 4: dTDP-4-dehydro-beta-L-rhamnose => dTDP-L-rhamnose. dTDP-L-rhamnose + NADP+ <=> dTDP-4-dehydro-beta-L-rhamnose + NADPH + H+ (R02777, EC 1.1.1.133). Catalysed by dTDP-4-dehydrorhamnose reductase: rfbD (LNP23_01640).

This pathway is Polyketide sugar unit biosynthesis - Flavobacterium cupriresistens.
KEGG pathway fcg00523
Class: Metabolism > Metabolism of terpenoids and polyketides

[Modules complete in this genome]
dTDP-L-Rha biosynthesis, Glc-1P => dTDP-L-Rha (M00793)
